Polyunsaturated fatty acid biosynthesis in Zapornia atra

Class: Lipid metabolism. Proteins placed by automatic annotation (unreviewed entries).

Other members. Genes: Fads1_1 (ZAPATR_R09860, A0A7L3FGP4)
